Organism: Sorghum bicolor
Source: MapMan bin assignment (PLAZA 5.0)

Methylcytosine-specific glycosylase (5):
- LOC8056049 (protein ROS1)
- LOC110432054 (protein ROS1-like)
- LOC8061201 (protein ROS1)
- LOC8074739 (protein ROS1)
- LOC8072510 (uncharacterized LOC8072510)

Complex (4):
- Sobic.007G005200
- LOC8066811 (uncharacterized LOC8066811)
- LOC8080306 (increased DNA methylation 1)
- LOC8064298 (increased DNA methylation 1)

Regulatory factor (1):
- LOC8082514 (uncharacterized LOC8082514)

MapMan bin: Chromatin organisation > DNA methylation > ROS1-mediated DNA demethylation
Identifier: 12.5.3
Parent bin: Chromatin organisation > DNA methylation
Child terms with annotated genes: Chromatin organisation > DNA methylation > ROS1-mediated DNA demethylation > methylcytosine-specific DNA glycosylase (ROS1) (5); Chromatin organisation > DNA methylation > ROS1-mediated DNA demethylation > ROS1-recruitment complex (4); Chromatin organisation > DNA methylation > ROS1-mediated DNA demethylation > regulatory factor (MEM1) (1)
